Ruvbl1
Organism: Mus musculus (translated from human by orthology)
Identifier: P60122
Protein name: RuvB-like 1

Regulation collected from pathway and interaction resources:
Ikbke (Inhibitor of nuclear factor kappa-B kinase subunit epsilon) acts on Ruvbl1 [HINT, PhosphoPoint, SPIKE; PMID 14743216, 17353931, 17145710]
Map3k7 (Mitogen-activated protein kinase kinase kinase 7) acts on Ruvbl1 [Lit-BM-17, PhosphoPoint, SPIKE; PMID 14743216, 25241761, 17145710]
Map3k14 (Mitogen-activated protein kinase kinase kinase 14) acts on Ruvbl1 [PhosphoPoint, SPIKE; PMID 14743216, 17145710]
Map3k3 (Mitogen-activated protein kinase kinase kinase 3) acts on Ruvbl1 [PhosphoPoint, SPIKE; PMID 14743216, 17145710]
Ripk3 (Receptor-interacting serine/threonine-protein kinase 3) acts on Ruvbl1 [PhosphoPoint, SPIKE; PMID 14743216, 17145710]
Tbk1 (Serine/threonine-protein kinase TBK1) acts on Ruvbl1 [PhosphoPoint, SPIKE; PMID 14743216, 17145710]
Map3k8 (Mitogen-activated protein kinase kinase kinase 8) acts on Ruvbl1 [PhosphoPoint, SPIKE; PMID 17145710]
Myc (Myc proto-oncogene protein) activates Ruvbl1 [SPIKE; PMID 17093053]
Plk1 (Serine/threonine-protein kinase PLK1) acts on Ruvbl1 [PhosphoSite, RLIMS-P, Sparser, iPTMnet; PMID 26201077]
Signalling regulators without a cited paper, each activates Ruvbl1: Bmpr1a, Stk16, Tesk2, Tgfbr2 [PhosphoNetworks, Wang]; Cdk4, Cdk6, Frk, Gm42878, Map2k6, Mapk9, Mapkapk5, Ptk2b, Rps6ka2, Rps6ka4 [Wang]
Ar (Androgen receptor) regulates transcription of Ruvbl1 [HTRIdb; PMID 20610535]
Ehf (ETS homologous factor) induces transcription of Ruvbl1 [ExTRI, NTNU.Curated; PMID 21617703]
Foxp3 (Forkhead box protein P3) regulates transcription of Ruvbl1 [HTRIdb; PMID 20554955]
Phosphorylation at Thr239 by Plk1 [PhosphoSite, RLIMS-P, Sparser; PMID 26201077]
Binding partners, no direction known: Actl6a [HINT, HPRD, SPIKE; PMID 12963728, 16230350, 33961781, 35271311, 11839798, 17145710]; Actr6 [HINT, SPIKE; PMID 16230350, 30337683, 33961781, 35271311, 38331872, 17145710]; Actr8 [HINT, SPIKE; PMID 16230350, 33961781, 17145710]; Dmap1 [HINT, InnateDB, SPIKE; PMID 16230350, 33961781, 14966270, 17145710]; Dpcd [HINT, IntAct, SPIKE; PMID 17353931, 33961781, 35271311]; Ecd [HINT, IntAct; PMID 26711270, 33961781]; Epc1 [HINT, SPIKE; PMID 16230350, 27153538, 33961781, 17145710]; Eps8 [Cui2007, Wang]; Ing3 [HINT, InnateDB; PMID 14966270, 26496610, 33961781, 35271311]; Ino80 [HINT, SPIKE; PMID 16230350, 29643506, 33961781, 35271311, 17145710]; Ino80b [HINT, SPIKE; PMID 16230350, 29643506, 33961781, 17145710]; Ino80e [HINT, SPIKE; PMID 16230350, 18922472, 21303910, 27939641, 33961781, 17145710]; Kat5 [BioGRID, HINT, InnateDB, IntAct, SPIKE; PMID 37075745, 10966108, 15829968, 16230350, 18087039, 33961781, 35271311, 14966270, 11188926, 17145710]; Lef1 [KEGG, Wang]; Mcrs1 [HINT, SPIKE; PMID 16230350, 33961781, 17145710]; Mrgbp [HINT, HPRD, SPIKE; PMID 12963728, 15647280, 16230350, 33961781, 17145710]; Ruvbl1 [HINT, InnateDB; PMID 11080158, 16014379, 17060327, 18087039, 29323271, 29643506, 33205750, 34951455, 38331872]; Ruvbl2 [BioGRID, HINT, HPRD, HuRI, InnateDB, IntAct, Lit-BM-17, SPIKE; PMID 10524211, 17157868, 25636407, 10966108, 11080158, 16014379, 16230350, 17353931, 17636026, 18087039, 18358808, 20371770, 21933716, 29323271, 29643506, 29662061, 30337683, 31049401, 32376767, 33205750, 33961781, 34233195, 34951455, 35271311, 38331872, 20211142, 25416956, 29892012, 32296183, 17643375, 17721549, 19433865, 20603076, 17145710]; Tbp [CancerCellMap, Cui2007, HINT, HPRD, InnateDB, Wang; PMID 9843967, 11080158]; Vps72 [HINT, IntAct, SPIKE; PMID 15647280, 16230350, 33961781, 35271311, 38331872, 17145710]; Wdcp [HINT, IntAct, SPIKE; PMID 17353931, 33961781, 35271311]; Yeats4 [HINT, SPIKE; PMID 16230350, 26496610, 33961781, 35271311, 17145710]; Yy1 [HINT, IntAct; PMID 18026119, 24990942, 33961781, 35271311]; Znhit1 [HINT, SPIKE; PMID 15647280, 16230350, 33961781, 35271311, 38331872, 17145710]; Znhit2 [HINT, HuRI, IntAct; PMID 28515276, 33961781, 32296183]